Pyridoxal 5'-phosphate biosynthesis in Pseudothermotoga hypogea DSM 11164 = NBRC 106472

Class: Cofactor biosynthesis. Proteins placed by automatic annotation (unreviewed entries).

Member: pyridoxal 5'-phosphate synthase (glutamine hydrolyzing) (EC 4.3.3.6). Genes: pdxS (AJ81_03000, A0A0X1KPW7)
  aldehydo-D-ribose 5-phosphate + D-glyceraldehyde 3-phosphate + L-glutamine = pyridoxal 5'-phosphate + L-glutamate + phosphate + 3 H2O + H(+) [RHEA:31507]
Member: pyridoxal 5'-phosphate synthase (glutamine hydrolyzing) (EC 4.3.3.6); glutaminase (EC 3.5.1.2). Genes: pdxT (AJ81_02995, A0A0X1KPX6)
  aldehydo-D-ribose 5-phosphate + D-glyceraldehyde 3-phosphate + L-glutamine = pyridoxal 5'-phosphate + L-glutamate + phosphate + 3 H2O + H(+) [RHEA:31507]
  L-glutamine + H2O = L-glutamate + NH4(+) [RHEA:15889]
